Organism: Genlisea aurea. Proteins placed by automatic annotation (unreviewed entries).

Sub-pathway: S-adenosyl-L-methionine from L-methionine
Step 1 of 1: methionine adenosyltransferase (EC 2.5.1.6). Genes: M569_04968 (S8CSI2), M569_14194 (S8DCS5), M569_08899 (S8DS09)
  L-methionine + ATP + H2O = S-adenosyl-L-methionine + phosphate + diphosphate [RHEA:21080]

Pathway: S-adenosyl-L-methionine biosynthesis (amino-acid biosynthesis) in Genlisea aurea.
